Ubiquinone biosynthesis in Archangium gephyra DSM 2261

Genome GCF_001027285.1 (Myxococcota); 6 of 9 orthologous groups present.

- UbiA, 4-hydroxybenzoate polyprenyltransferase (COG0382; EC 2.5.1.39): AA314_RS01925 (WP_169800624.1, 304 aa), AA314_RS45380 (WP_047860638.1, 431 aa)
- UbiH, 2-polyprenyl-6-methoxyphenol hydroxylase (COG0654; EC 1.14.13.240): AA314_RS06515 (WP_047854736.1, 465 aa), AA314_RS08410 (WP_047855010.1, 548 aa), AA314_RS09975 (WP_047855262.1, 374 aa), AA314_RS12270 (WP_047855618.1, 466 aa), AA314_RS19510 (WP_047856697.1, 521 aa), AA314_RS20175 (WP_047856794.1, 394 aa), AA314_RS20375 (WP_047856825.1, 468 aa), AA314_RS22400 (WP_047857138.1, 466 aa), AA314_RS25710 (WP_047862328.1, 406 aa), AA314_RS26640 (WP_047857775.1, 502 aa), AA314_RS30140 (WP_047862505.1, 417 aa), AA314_RS30615 (WP_047858390.1, 406 aa), AA314_RS30740 (WP_053066832.1, 471 aa), AA314_RS33245 (WP_047858781.1, 486 aa), AA314_RS33985 (WP_047858898.1, 388 aa), AA314_RS35525 (WP_082175521.1, 584 aa), AA314_RS42640 (WP_047860218.1, 401 aa), AA314_RS45860 (WP_047860716.1, 559 aa)
- AarF, Probable protein kinase of UbiI (COG0661): AA314_RS05695 (WP_047854615.1, 442 aa), AA314_RS08025 (WP_047861614.1, 436 aa), AA314_RS28105 (WP_047862424.1, 562 aa), AA314_RS41080 (WP_047859975.1, 458 aa)
- UbiG, 2-polyprenyl-6-hydroxyphenol methylase (COG2227; EC 2.1.1.222): AA314_RS05610 (WP_211276472.1, 283 aa), AA314_RS07540 (WP_047861595.1, 232 aa), AA314_RS12865 (WP_047855701.1, 232 aa), AA314_RS13950 (WP_047855872.1, 188 aa), AA314_RS19950 (WP_075335945.1, 3623 aa), AA314_RS39610 (WP_047859761.1, 347 aa), AA314_RS39675 (WP_047859767.1, 251 aa), AA314_RS45375 (WP_047860637.1, 346 aa), AA314_RS50000 (WP_053066269.1, 290 aa), AA314_RS51370 (WP_169800793.1, 533 aa)
- COQ7, Demethoxyubiquinone hydroxylase (COG2941; EC 1.14.99.60): AA314_RS10170 (WP_047855293.1, 156 aa), AA314_RS37145 (WP_047859386.1, 144 aa)
- COQ4, Ubiquinone biosynthesis protein COQ4 (COG5031; EC 4.1.1.130): AA314_RS11865 (WP_047855556.1, 251 aa), AA314_RS21230 (WP_047856959.1, 239 aa), AA314_RS49965 (WP_053066254.1, 230 aa), AA314_RS50785 (WP_245682604.1, 239 aa), AA314_RS51565 (WP_053067148.1, 234 aa), AA314_RS55675 (WP_047861014.1, 195 aa)
Not found in this genome: UbiC (COG3161), UbiD (COG0043), UbiX (COG0163)
